A KEGG organism pathway
Organism: Chryseobacterium taihuense (Prokaryotes > Bacteria > Bacteroidota > Chryseobacterium)
Projected from a reference pathway through KEGG orthologs, so not all of it need apply to this organism.
Only part of this genome's gene assignments is listed here.

## Genes
htpG (NCTC12078_03266): molecular chaperone HtpG [K04079]

This pathway is Protein processing in endoplasmic reticulum - Chryseobacterium taihuense.
KEGG pathway ctai04141
Class: Genetic Information Processing > Folding, sorting and degradation
